Pentose phosphate pathway in Aerococcus viridans LL1
Subsystem of AGORA2 Aerococcus viridans LL1, a genome-scale metabolic model of Aerococcus viridans LL1, version 2.01. It holds 17 reactions and 25 genes.

reaction | equation | compartment | EC | gene rule | PMID
Deoxyribokinase | ATP + 2-deoxy-D-ribose -> 2-deoxy-D-ribose 5-phosphate(2-) + ADP + H+ | cytosol | 2.7.1.15 | WP_016896422.1 or Y15_RS0100430 | -
beta-D-Glucose-6-phosphateNADP+ 1-oxoreductase | beta-D-glucose 6-phosphate + NADP+ <-> 6-phospho-D-glucono-1,5-lactone + H+ + NADPH | cytosol | 1.1.1.49 | 1175629.3.560_46.peg | -
6-Phosphogluconolactonase | 6-phospho-D-glucono-1,5-lactone + H2O -> 6-Phospho-D-gluconate + H+ | cytosol | 3.1.1.31 | 1175629.3.742_32.peg | -
Phosphogluconate Dehydrogenase | 6-Phospho-D-gluconate + NADP+ -> CO2 + NADPH + D-ribulose 5-phosphate(2-) | cytosol | 1.1.1.351, 1.1.1.44 | 1175629.3.1337_18.peg or 1175629.3.872_18.peg | -
Ribulose 5-Phosphate 3-Epimerase | D-ribulose 5-phosphate(2-) <-> D-xylulose 5-phosphate(2-) | cytosol | 5.1.3.1 | Y15_RS0102200 or WP_016896756.1 | -
Transketolase | alpha-D-Ribose 5-phosphate + D-xylulose 5-phosphate(2-) <-> Glyceraldehyde 3-phosphate + Sedoheptulose 7-phosphate | cytosol | 2.2.1.1 | 1175629.3.956_42.peg | -
Transaldolase | Glyceraldehyde 3-phosphate + Sedoheptulose 7-phosphate <-> D-Erythrose 4-phosphate + D-Fructose 6-phosphate | cytosol | 2.2.1.2 | 1175629.3.957_41.peg | -
Sedoheptulose 1,7-bisphosphate D-glyceraldehyde-3-phosphate-lyase | Sedoheptulose 1,7-bisphosphate <-> Dihydroxyacetone phosphate + D-Erythrose 4-phosphate | cytosol | 4.1.2.13 | (Y15_RS0109075 or Y15_RS0108095) or Y15_RS0101310 | -
Transketolase | D-Erythrose 4-phosphate + D-xylulose 5-phosphate(2-) <-> D-Fructose 6-phosphate + Glyceraldehyde 3-phosphate | cytosol | 2.2.1.1 | 1175629.3.956_42.peg | -
ATPSedoheptulose 7-phosphate 1-phosphotransferase | ATP + Sedoheptulose 7-phosphate -> ADP + H+ + Sedoheptulose 1,7-bisphosphate | cytosol | 2.7.1.11 | (Y15_RS0106865 or WP_016897611.1) or (WP_016896511.1 or Y15_RS0100880 or Y15_RS0104655) | -
Ribose-5-Phosphate Isomerase | alpha-D-Ribose 5-phosphate <-> D-ribulose 5-phosphate(2-) | cytosol | 5.3.1.6 | 1175629.3.127_39.peg | -
glucose 6-phosphate dehydrogenase | D-Glucose 6-phosphate + NADP+ -> 6-phospho-D-glucono-1,5-lactone + H+ + NADPH | cytosol | - | 1175629.3.560_46.peg | -
gluconokinase | ATP + D-gluconate -> 6-Phospho-D-gluconate + ADP + H+ | cytosol | 2.7.1.12 | Y15_RS0103030 or Y15_RS0103030 | -
ATP:Sedoheptulose 1-Phosphotransferase | Sedoheptulose + ATP <-> Sedoheptulose 1-phosphate + ADP + H+ | cytosol | 2.7.1.3 | Y15_RS0106335 | -
Ribokinase | ATP + D-ribose -> ADP + H+ + alpha-D-Ribose 5-phosphate | cytosol | 2.7.1.15 | WP_016896422.1 or Y15_RS0100430 | -
Phosphoribosylpyrophosphate Synthetase | ATP + alpha-D-Ribose 5-phosphate <-> AMP + H+ + 5-Phospho-alpha-D-ribose 1-diphosphate | cytosol | 2.7.6.1 | Y15_RS0100990 or WP_016896533.1 | -
D-Ribulokinase | ATP + D-ribulose -> ADP + H+ + D-ribulose 5-phosphate(2-) | cytosol | 2.7.1.47 | WP_016896672.1 or Y15_RS0101780 | -